Oxidative phosphorylation in Alkalihalophilus marmarensis DSM 21297

Class: Energy metabolism. Proteins placed by automatic annotation (unreviewed entries).

Member: cytochrome-c oxidase (EC 7.1.1.9). Genes: A33I_13080 (U6SR04)
  4 Fe(II)-[cytochrome c] + O2 + 8 H(+)(in) = 4 Fe(III)-[cytochrome c] + 2 H2O + 4 H(+)(out) [RHEA:11436]
